Pathway: Pentose phosphate pathway - Paraglaciecola mesophila
KEGG pathway pmes00030
Organism: Paraglaciecola mesophila (Prokaryotes > Bacteria > other Gammaproteobacteria > Paraglaciecola)
The steps and any description are KEGG's general ones. This genome's genes are matched to them by orthology.
Class: Metabolism > Carbohydrate metabolism

The pentose phosphate pathway is a process of glucose turnover that produces NADPH as reducing equivalents and pentoses as essential parts of nucleotides. There are two different phases in the pathway. One is irreversible oxidative phase in which glucose-6P is converted to ribulose-5P by oxidative decarboxylation, and NADPH is generated. The other is reversible non-oxidative phase in which phosphorylated sugars are interconverted to generate xylulose-5P, ribulose-5P, and ribose-5P. Phosphoribosyl pyrophosphate (PRPP) formed from ribose-5P is an activated compound used in the biosynthesis of histidine and purine/pyrimidine nucleotides. This pathway map also shows the Entner-Doudoroff pathway where 6-P-gluconate is dehydrated and then cleaved into pyruvate and glyceraldehyde-3P.

Pentose phosphate pathway (Pentose phosphate cycle) (module M00004, complete in this genome):
1. beta-D-Glucose 6-phosphate => D-Glucono-1,5-lactone 6-phosphate. beta-D-Glucose 6-phosphate + NADP+ <=> D-Glucono-1,5-lactone 6-phosphate + NADPH + H+ (R02736, EC 1.1.1.363, 1.1.1.49). Catalysed by glucose-6-phosphate 1-dehydrogenase: FX988_01757. Alternatively: beta-D-Glucose 6-phosphate + NAD+ <=> D-Glucono-1,5-lactone 6-phosphate + NADH + H+ (R10907, EC 1.1.1.363). Catalysed by glucose-6-phosphate 1-dehydrogenase: FX988_01757.
2. D-Glucono-1,5-lactone 6-phosphate => 6-Phospho-D-gluconate. D-Glucono-1,5-lactone 6-phosphate + H2O <=> 6-Phospho-D-gluconate (R02035, EC 3.1.1.31). Catalysed by 6-phosphogluconolactonase: FX988_01756.
3. 6-Phospho-D-gluconate => D-Ribulose 5-phosphate. 6-Phospho-D-gluconate + NADP+ <=> D-Ribulose 5-phosphate + CO2 + NADPH + H+ (R01528, EC 1.1.1.44). Catalysed by 6-phosphogluconate dehydrogenase: FX988_00464. Alternatively: 6-Phospho-D-gluconate + NAD+ <=> D-Ribulose 5-phosphate + CO2 + NADH + H+ (R10221, EC 1.1.1.343). Catalysed by 6-phosphogluconate dehydrogenase: FX988_00464.
4. D-Ribulose 5-phosphate <=> D-Xylulose 5-phosphate (R01529, EC 5.1.3.1). Catalysed by ribulose-phosphate 3-epimerase: FX988_01925.
5. From the product of step 3: D-Ribulose 5-phosphate <=> D-Ribose 5-phosphate. D-Ribose 5-phosphate <=> D-Ribulose 5-phosphate (R01056, EC 5.3.1.6). Catalysed by ribose 5-phosphate isomerase A: FX988_03432.
6. D-Ribose 5-phosphate + D-Xylulose 5-phosphate <=> Sedoheptulose 7-phosphate + D-Glyceraldehyde 3-phosphate. Sedoheptulose 7-phosphate + D-Glyceraldehyde 3-phosphate <=> D-Ribose 5-phosphate + D-Xylulose 5-phosphate (R01641, EC 2.2.1.1). Catalysed by transketolase: FX988_03600.
7. Sedoheptulose 7-phosphate + D-Glyceraldehyde 3-phosphate <=> D-Erythrose 4-phosphate + D-Fructose 6-phosphate (R08575, EC 2.2.1.2). Catalysed by transaldolase: FX988_03295.
8. D-Erythrose 4-phosphate + D-Xylulose 5-phosphate <=> D-Fructose 6-phosphate + D-Glyceraldehyde 3-phosphate. D-Fructose 6-phosphate + D-Glyceraldehyde 3-phosphate <=> D-Erythrose 4-phosphate + D-Xylulose 5-phosphate (R01067, EC 2.2.1.1). Catalysed by transketolase: FX988_03600.
9. D-Fructose 6-phosphate <=> alpha-D-Glucose 6-phosphate. alpha-D-Glucose 6-phosphate <=> D-Fructose 6-phosphate (R13199, EC 5.3.1.9). Catalysed by glucose-6-phosphate isomerase: FX988_03294.
10. alpha-D-Glucose 6-phosphate <=> beta-D-Glucose 6-phosphate (R02739, EC 5.3.1.9). Catalysed by glucose-6-phosphate isomerase: FX988_03294.

Entner-Doudoroff pathway, glucose-6P => glyceraldehyde-3P + pyruvate (module M00008, complete in this genome):
1. beta-D-Glucose 6-phosphate => D-Glucono-1,5-lactone 6-phosphate. Reaction R02736 (FX988_01757), as in step 1 of module M00004.
2. D-Glucono-1,5-lactone 6-phosphate => 6-Phospho-D-gluconate. Reaction R02035 (FX988_01756), as in step 2 of module M00004.
3. 6-Phospho-D-gluconate => 2-Dehydro-3-deoxy-6-phospho-D-gluconate. 6-Phospho-D-gluconate <=> 2-Dehydro-3-deoxy-6-phospho-D-gluconate + H2O (R02036, EC 4.2.1.12). Catalysed by phosphogluconate dehydratase: FX988_01755.
4. 2-Dehydro-3-deoxy-6-phospho-D-gluconate <=> D-Glyceraldehyde 3-phosphate + Pyruvate (R05605, EC 4.1.2.14). Catalysed by 2-dehydro-3-deoxyphosphogluconate aldolase / (4S)-4-hydroxy-2-oxoglutarate aldolase: FX988_01753, FX988_04226.

Further reactions:
- D-Fructose 6-phosphate => D-Fructose 1,6-bisphosphate. ATP + D-Fructose 6-phosphate <=> ADP + D-Fructose 1,6-bisphosphate (R00756, EC 2.7.1.11). Catalysed by ATP-dependent phosphofructokinase / diphosphate-dependent phosphofructokinase: FX988_00480.
- D-Fructose 1,6-bisphosphate <=> D-Glyceraldehyde 3-phosphate. D-Fructose 1,6-bisphosphate <=> Glycerone phosphate + D-Glyceraldehyde 3-phosphate (R01068, EC 4.1.2.13). Catalysed by fructose-bisphosphate aldolase, class I: FX988_03603.
- D-Ribose 5-phosphate <=> 5-Phospho-alpha-D-ribose 1-diphosphate. ATP + D-Ribose 5-phosphate <=> AMP + 5-Phospho-alpha-D-ribose 1-diphosphate (R01049, EC 2.7.6.1). Catalysed by ribose-phosphate pyrophosphokinase: FX988_00019.
- 2-Dehydro-3-deoxy-D-gluconate => 2-Dehydro-3-deoxy-6-phospho-D-gluconate. ATP + 2-Dehydro-3-deoxy-D-gluconate <=> ADP + 2-Dehydro-3-deoxy-6-phospho-D-gluconate (R01541, EC 2.7.1.45). Catalysed by 2-dehydro-3-deoxygluconokinase: FX988_00643, FX988_03253, FX988_04224.
- D-Fructose 6-phosphate <=> D-Fructose 1,6-bisphosphate. Diphosphate + D-Fructose 6-phosphate <=> Orthophosphate + D-Fructose 1,6-bisphosphate (R00764, EC 2.7.1.90). Catalysed by ATP-dependent phosphofructokinase / diphosphate-dependent phosphofructokinase: FX988_00480.
- D-Fructose 1,6-bisphosphate => D-Fructose 6-phosphate. D-Fructose 1,6-bisphosphate + H2O <=> D-Fructose 6-phosphate + Orthophosphate (R00762, EC 3.1.3.11). Catalysed by fructose-1,6-bisphosphatase I: FX988_02466.
- alpha-D-Glucose 6-phosphate <=> beta-D-Fructose 6-phosphate (R02740, EC 5.3.1.9). Catalysed by glucose-6-phosphate isomerase: FX988_03294.
- D-Gluconic acid => 6-Phospho-D-gluconate. ATP + D-Gluconic acid <=> ADP + 6-Phospho-D-gluconate (R01737, EC 2.7.1.12). Catalysed by gluconokinase: FX988_03273.
- D-Glycerate => 2-Phospho-D-glycerate. D-Glycerate + ATP <=> 2-Phospho-D-glycerate + ADP (R08572, EC 2.7.1.165). Catalysed by glycerate 2-kinase: FX988_02239.
- D-Glucono-1,5-lactone => D-Gluconic acid. D-Glucono-1,5-lactone + H2O <=> D-Gluconic acid (R01519, EC 3.1.1.17). Catalysed by gluconolactonase: FX988_04228.
- D-Ribose <=> D-Ribose 5-phosphate. ATP + D-Ribose <=> ADP + D-Ribose 5-phosphate (R01051, EC 2.7.1.15). Catalysed by ribokinase: FX988_03435.
- alpha-D-Ribose 1-phosphate <=> D-Ribose 5-phosphate (R01057, EC 5.4.2.2). Catalysed by phosphoglucomutase: FX988_00372.
- Deoxyribose <=> 2-Deoxy-D-ribose 5-phosphate. 2-Deoxy-D-ribose 5-phosphate + ADP <=> Deoxyribose + ATP (R02750, EC 2.7.1.15). Catalysed by ribokinase: FX988_03435.
- D-Glucose => D-Glucono-1,5-lactone. D-Glucose + Ubiquinone <=> D-Glucono-1,5-lactone + Ubiquinol (R06620, EC 1.1.5.2). Catalysed by quinoprotein glucose dehydrogenase: FX988_00462.

Compounds on the reference map, across all species:
Pyruvate; D-Glucose; D-Fructose 6-phosphate; D-Ribose 5-phosphate; D-Glyceraldehyde 3-phosphate; 5-Phospho-alpha-D-ribose 1-diphosphate; D-Ribose; 3-Phospho-D-glycerate; D-Glucono-1,5-lactone; D-Ribulose 5-phosphate; 2-Dehydro-3-deoxy-D-gluconate; beta-D-Glucose; D-Xylulose 5-phosphate; D-Gluconic acid; D-Glycerate; D-Erythrose 4-phosphate; 6-Phospho-D-gluconate; D-Fructose 1,6-bisphosphate; D-Glyceraldehyde; alpha-D-Ribose 1-phosphate; 2-Phospho-D-glycerate; alpha-D-Glucose 6-phosphate; 2-Deoxy-D-ribose 1-phosphate; 2-Deoxy-D-ribose 5-phosphate; D-Ribose 1,5-bisphosphate; beta-D-Glucose 6-phosphate; D-Ribulose 1,5-bisphosphate; 6-Phospho-2-dehydro-D-gluconate; D-Glucono-1,5-lactone 6-phosphate; Deoxyribose; Sedoheptulose; 2-Amino-2-deoxy-D-gluconate; 2-Dehydro-3-deoxy-6-phospho-D-gluconate; Sedoheptulose 7-phosphate; D-arabino-Hex-3-ulose 6-phosphate; 2-Keto-D-gluconic acid; D-Glucosaminate-6-phosphate

Modules complete in this genome:
- Pentose phosphate pathway (Pentose phosphate cycle) (M00004)
- PRPP biosynthesis, ribose-5P => PRPP (M00005)
- Pentose phosphate pathway, oxidative phase, glucose-6P => ribulose-5P (M00006)
- Pentose phosphate pathway, non-oxidative phase, fructose-6P => ribose-5P (M00007)
- Entner-Doudoroff pathway, glucose-6P => glyceraldehyde-3P + pyruvate (M00008)

Related pathways:
- Glycolysis / Gluconeogenesis; Pentose and glucuronate interconversions; Galactose metabolism; Purine metabolism; Pyrimidine metabolism; Histidine metabolism; Glyoxylate and dicarboxylate metabolism; Vitamin B6 metabolism
